Glycolysis in Faecalibaculum rodentium ALO17

Genome GCF_001564455.1 (Erysipelotrichia); 13 of 18 orthologous groups present.

- Pgi, Glucose-6-phosphate isomerase (COG0166; EC 5.3.1.9): aalo17_RS06105 (WP_067560151.1, 423 aa)
- OxdD, Oxalate decarboxylase/archaeal phosphoglucose isomerase (COG2140; EC 5.3.1.9): aalo17_RS00495 (WP_067554116.1, 176 aa)
- PfkA, 6-phosphofructokinase, ATP- or PPi-dependent (COG0205; EC 2.7.1.11;EC 2.7.1.90): aalo17_RS01435 (WP_067554614.1, 359 aa), aalo17_RS03350 (WP_067555596.1, 320 aa), aalo17_RS03510 (WP_067555679.1, 552 aa)
- RbsK, 6-phosphofructokinase, ribokinase family (COG0524; EC 2.7.1.11): aalo17_RS01725 (WP_067554766.1, 316 aa), aalo17_RS01740 (WP_067554775.1, 319 aa), aalo17_RS10715 (WP_067559339.1, 310 aa)
- Fba, Fructose bisphosphate aldolase, class II (COG0191; EC 4.1.2.13): aalo17_RS03755 (WP_067555776.1, 288 aa)
- Fba1, Fructose bisphosphate aldolase, class I (COG3588; EC 4.1.2.13): aalo17_RS01210 (WP_067554492.1, 294 aa)
- TpiA, Triosephosphate isomerase (COG0149; EC 5.3.1.1): aalo17_RS02150 (WP_067554998.1, 248 aa)
- GapA, Glyceraldehyde-3-phosphate dehydrogenase (COG0057; EC 1.2.1.12): aalo17_RS06285 (WP_067557041.1, 343 aa)
- Pgk, 3-phosphoglycerate kinase (COG0126; EC 2.7.2.3): aalo17_RS02145 (WP_067554995.1, 394 aa)
- GpmA, Phosphoglycerate mutase, BPG-dependent (COG0588; EC 5.4.2.11): aalo17_RS06230 (WP_067557009.1, 249 aa)
- GpmI, Phosphoglycerate mutase, BPG-independent (COG0696; EC 5.4.2.12): aalo17_RS09000 (WP_067558475.1, 528 aa)
- Eno, Enolase (COG0148; EC 4.2.1.11): aalo17_RS03210 (WP_067555531.1, 440 aa)
- PykF, Pyruvate kinase (COG0469; EC 2.7.1.40): aalo17_RS03355 (WP_067555598.1, 471 aa), aalo17_RS11160 (WP_067559562.1, 340 aa)
Not found in this genome: Glk (COG0837), Hxk (COG5026), Pfk2 (COG4809), FbaB (COG1830), ApgM (COG3635)
